Pyridoxine 5'-phosphate biosynthesis in Mycolicibacterium sediminis

Class: Cofactor biosynthesis. Proteins placed by automatic annotation (unreviewed entries).

Sub-pathway: pyridoxine 5'-phosphate from D-erythrose 4-phosphate
Step 3 of 5: phosphoserine transaminase (EC 2.6.1.52). Genes: serC (MSEDJ_59950, A0A7I7QZS0)
  O-phospho-L-serine + 2-oxoglutarate = 3-phosphooxypyruvate + L-glutamate [RHEA:14329]
  4-(phosphooxy)-L-threonine + 2-oxoglutarate = (R)-3-hydroxy-2-oxo-4-phosphooxybutanoate + L-glutamate [RHEA:16573]
